L-methionine biosynthesis via salvage pathway in Deinococcus arcticus

Class: Amino-acid biosynthesis. Proteins placed by automatic annotation (unreviewed entries).

Other members. Genes: C8263_09090 (A0A2T3W8W8)
